# Cell cycle organisation > mitosis and meiosis > chromosome segregation > kinetochore proteins > NDC80 outer kinetochore complex

Organism: Zoysia japonica ssp. nagirizaki
Source: MapMan bin assignment (PLAZA 5.0)

Cell cycle organisation > mitosis and meiosis > chromosome segregation > kinetochore proteins > NDC80 outer kinetochore complex > component NDC80 (3):
Zjn_sc00005.1.g01920.1.am.mk, Zjn_sc00148.1.g00440.1.sm.mk, Zjn_sc00598.1.g00010.1.sm.mk

Cell cycle organisation > mitosis and meiosis > chromosome segregation > kinetochore proteins > NDC80 outer kinetochore complex > component NUF2 (1):
- Zjn_sc00013.1.g05070.1.sm.mkhc

Cell cycle organisation > mitosis and meiosis > chromosome segregation > kinetochore proteins > NDC80 outer kinetochore complex > component MUN/SPC24 (1):
- Zjn_sc00006.1.g02370.1.am.mk

Identifier: 13.3.2.3.2
Parent bin: Cell cycle organisation > mitosis and meiosis > chromosome segregation > kinetochore proteins
Child terms with annotated genes: Cell cycle organisation > mitosis and meiosis > chromosome segregation > kinetochore proteins > NDC80 outer kinetochore complex > component NDC80 (3); Cell cycle organisation > mitosis and meiosis > chromosome segregation > kinetochore proteins > NDC80 outer kinetochore complex > component NUF2 (1); Cell cycle organisation > mitosis and meiosis > chromosome segregation > kinetochore proteins > NDC80 outer kinetochore complex > component MUN/SPC24 (1)
